Lipid IV(A) biosynthesis in Litoreibacter arenae DSM 19593

Class: Glycolipid biosynthesis. Proteins placed by automatic annotation (unreviewed entries).

Sub-pathway: lipid IV(A) from (3R)-3-hydroxytetradecanoyl-[acyl-carrier-protein] and UDP-N-acetyl-alpha-D-glucosamine
Step 1 of 6: acyl-[acyl-carrier-protein]--UDP-N-acetylglucosamine O-acyltransferase (EC 2.3.1.129). Genes: lpxA (thalar_01840, S9QHI3)
  a (3R)-hydroxyacyl-[ACP] + UDP-N-acetyl-alpha-D-glucosamine = a UDP-3-O-[(3R)-3-hydroxyacyl]-N-acetyl-alpha-D-glucosamine + holo-[ACP] [RHEA:67812]
Step 2 of 6: UDP-3-O-acyl-N-acetylglucosamine deacetylase (EC 3.5.1.108). Genes: lpxC (thalar_00712, S9QNH4)
  a UDP-3-O-[(3R)-3-hydroxyacyl]-N-acetyl-alpha-D-glucosamine + H2O = a UDP-3-O-[(3R)-3-hydroxyacyl]-alpha-D-glucosamine + acetate [RHEA:67816]
Step 6 of 6: tetraacyldisaccharide 4'-kinase (EC 2.7.1.130). Genes: lpxK (thalar_03516, S9RV06)
  a lipid A disaccharide + ATP = a lipid IVA + ADP + H(+) [RHEA:67840]
